16S rRNA modification in Candidatus Saccharimonadaceae bacterium ML1

Genome GCA_030253535.1 (Other_Bacteria); 4 of 16 orthologous groups present.

- RsmA, 16S rRNA A1518 and A1519 N6-dimethyltransferase RsmA/KsgA/DIM1 (COG0030; EC 2.1.1.182): SEML1_0244 (WIO45874.1, 183 aa), SEML1_0379 (WIO46006.1, 241 aa), SEML1_0666 (WIO46275.1, 261 aa)
  adenosine(1518)/adenosine(1519) in 16S rRNA + 4 S-adenosyl-L-methionine = N(6)-dimethyladenosine(1518)/N(6)-dimethyladenosine(1519) in 16S rRNA + 4 S-adenosyl-L-homocysteine + 4 H(+)
- RsmD, 16S rRNA G966 N2-methylase RsmD (COG0742; EC 2.1.1.171): SEML1_0503 (WIO46122.1, 184 aa)
  guanosine(966) in 16S rRNA + S-adenosyl-L-methionine = N(2)-methylguanosine(966) in 16S rRNA + S-adenosyl-L-homocysteine + H(+)
- RmsH, 16S rRNA C1402 N4-methylase RsmH (COG0275; EC 2.1.1.199): SEML1_0269 (WIO45899.1, 300 aa)
  cytidine(1402) in 16S rRNA + S-adenosyl-L-methionine = N(4)-methylcytidine(1402) in 16S rRNA + S-adenosyl-L-homocysteine + H(+)
- RsuA, 16S rRNA U516 or 23S rRNA U2605 pseudouridylate synthase RsuA (COG1187; EC 5.4.99.19): SEML1_0310 (WIO45940.1, 235 aa)
  uridine(516) in 16S rRNA = pseudouridine(516) in 16S rRNA
Not found in this genome: RsmB (COG0144), RsmC (COG2813), RsmE (COG1385), RsmG (COG0357), RsmI (COG0313), RimM (COG0806), IMP4 (COG2136), Nop10 (COG2260), YbeY (COG0319), Tsr3 (COG2042), GAR1 (COG3277), RlmE (COG0293)
